Threonine and Lysine Metabolism in Janibacter indicus CGMCC 1 12511
Subsystem of EMBL GEMs Janibacter indicus CGMCC 1 12511, a genome-scale metabolic model of Janibacter indicus CGMCC 1 12511. It holds 13 reactions and 19 genes.
The model file names no subsystems; reactions are grouped by the subsystem or pathway that their identifiers have in BiGG, VMH, KEGG or MetaCyc, so a group may be only a fragment of its pathway.

reaction | equation | compartment | EC | gene rule | PMID
ASPK: Aspartate kinase | L-Aspartate + ATP <=> 4-Phospho-L-aspartate + ADP | cytosol | 2.7.2.4 | WP_084452958.1 | -
ASAD: Aspartate-semialdehyde dehydrogenase | L-Aspartate 4-semialdehyde + NADP+ + Phosphate <=> 4-Phospho-L-aspartate + H+ + NADPH | cytosol | 1.2.1.11 | WP_072624903.1 or WP_084452956.1 | -
ATHRDHr: L-allo-threonine dehydrogenase | L-Allo-threonine + NADP+ <=> L-2-Amino-3-oxobutanoate + H+ + NADPH | cytosol | 1.1.1.381 | WP_084451377.1 | -
HSDy: Homoserine dehydrogenase (NADPH) | L-Homoserine + NADP+ <=> L-Aspartate 4-semialdehyde + H+ + NADPH | cytosol | 1.1.1.3 | WP_084449351.1 | -
DHDPS: Dihydrodipicolinate synthase | L-Aspartate 4-semialdehyde + Pyruvate => 2,3-Dihydrodipicolinate + H+ + 2 H2O | cytosol | - | WP_084451353.1 or WP_084451936.1 or WP_084452513.1 | -
DHDPRy: Dihydrodipicolinate reductase (NADPH) | 2,3-Dihydrodipicolinate + H+ + NADPH => NADP+ + 2,3,4,5-Tetrahydrodipicolinate | cytosol | 1.3.1.26 | WP_084452361.1 | -
THDPS: Tetrahydrodipicolinate succinylase | H2O + Succinyl-CoA + 2,3,4,5-Tetrahydrodipicolinate => CoA + N-Succinyl-2-L-amino-6-oxoheptanedioate | cytosol | 2.3.1.117 | WP_072623869.1 | -
SDPTA: Succinyldiaminopimelate transaminase | 2-Oxoglutarate + N-Succinyl-LL-2,6-diaminoheptanedioate <=> L-Glutamate + N-Succinyl-2-L-amino-6-oxoheptanedioate | cytosol | 2.6.1.17 | WP_084449482.1 or WP_084450086.1 | -
HSK: Homoserine kinase | ATP + L-Homoserine => ADP + H+ + O-Phospho-L-homoserine | cytosol | 2.7.1.39 | WP_084449353.1 | -
THRS: Threonine synthase | H2O + O-Phospho-L-homoserine => Phosphate + L-Threonine | cytosol | 4.2.3.1 | WP_084449352.1 | -
SDPDS: Succinyl-diaminopimelate desuccinylase | H2O + N-Succinyl-LL-2,6-diaminoheptanedioate => LL-2,6-Diaminoheptanedioate + Succinate | cytosol | 3.5.1.18 | WP_084450091.1 or WP_084452079.1 or WP_084452722.1 | -
DAPE: Diaminopimelate epimerase | LL-2,6-Diaminoheptanedioate <=> Meso-2,6-Diaminoheptanedioate | cytosol | 5.1.1.7 | WP_084451299.1 | -
DAPDC: Diaminopimelate decarboxylase | Meso-2,6-Diaminoheptanedioate + H+ => CO2 + L-Lysine | cytosol | 4.1.1.20 | WP_072626126.1 | -